# Folate transport and metabolism - Deinococcus deserti
KEGG pathway ddr04981
Organism: Deinococcus deserti (Prokaryotes > Bacteria > Deinococcota > Deinococcus)
Genes are placed on KEGG's reference pathway by orthology. The organism may not use every step.
Class: Organismal Systems > Digestive system

## Genes
  Deide_17890: putative 5-formyltetrahydrofolate cyclo-ligase [K01934; EC 6.3.3.2]
  Deide_21820: putative 5-formyltetrahydrofolate cyclo-ligase family protein [K01934; EC 6.3.3.2]
  dfrA (Deide_23020): putative dihydrofolate reductase (tetrahydrofolate dehydrogenase) [K00287; EC 1.5.1.3]
  glyA (Deide_20930): putative serine hydroxymethyltransferase [K00600; EC 2.1.2.1]
  thyA (Deide_23040): putative thymidylate synthase [K00560; EC 2.1.1.45]
  Deide_11120: putative methionine synthase (5-methyltetrahydrofolate--homocysteine methyltransferase) (vitamin B12 methyltransferase) [K00548; EC 2.1.1.13]
